Phospholipid metabolism in Dehalogenimonas etheniformans

Class: Lipid metabolism. Proteins placed by automatic annotation (unreviewed entries).

Member: acyl phosphate:glycerol-3-phosphate acyltransferase (EC 2.3.1.275). Genes: plsY (JP09_009330, A0A2P5P5E4), plsY (JP09_005970, A0A2P5P6B6), plsY (JP09_006310, A0A2P5P6J5), plsY (JP09_002595, A0A2P5P901), plsY (JP09_000560, A0A2P5PA86)
  an acyl phosphate + sn-glycerol 3-phosphate = a 1-acyl-sn-glycero-3-phosphate + phosphate [RHEA:34075]
Member: phosphate acyltransferase (EC 2.3.1.274). Genes: plsX (JP09_008490, A0A2P5P633)
  a fatty acyl-[ACP] + phosphate = an acyl phosphate + holo-[ACP] [RHEA:42292]
